One subsystem of Corynebacterium-Pseudopelargi (paromita98/RECONSTRUCTION-OF-GENOME-SCALE-METABOLIC-MODEL), a genome-scale metabolic model of Corynebacterium pseudopelargi: 10 reactions and 3 genes.

reaction | equation | compartment | EC | gene rule | PMID
alpha-D-Glucose 1-phosphate 1,6-phosphomutase | Glucose-1-phosphate <=> D-glucose-6-phosphate | cytosol | 5.4.2.2, 2.7.5.1 | NZ_CP033898_1_1819959_1818619 | -
D-Ribose 1,5-phosphomutase | Ribose 1-phosphate <=> ribose-5-phosphate | cytosol | 5.4.2.2, 2.7.5.1 | NZ_CP033898_1_1819959_1818619 | -
dTTP:alpha-D-glucose-1-phosphate thymidylyltransferase | Glucose-1-phosphate + TTP <=> PPi + dTDPglucose | cytosol | 2.7.7.24 | NZ_CP033898_1_2149840_2150697 | -
dTDPglucose 4,6-hydro-lyase | dTDPglucose => H2O + dTDP-4-oxo-6-deoxy-D-glucose | cytosol | 4.2.1.46 | NZ_CP033898_1_2147416_2148333 | -
dTDP-4-dehydro-6-deoxy-D-glucose 3,5-epimerase | dTDP-4-oxo-6-deoxy-D-glucose <=> dTDP-4-oxo-L-rhamnose | cytosol | 5.1.3.13 | - | -
dTDP-6-deoxy-L-mannose:NADP+ 4-oxidoreductase | NADP + dTDP-rhamnose <=> H+ + NADPH + dTDP-4-oxo-L-rhamnose | cytosol | 1.1.1.133 | - | -
alpha-D-Hexose 1-phosphate 1,6-phosphomutase | alpha-D-Hexose 1-phosphate <=> alpha-D-Hexose 6-phosphate | cytosol | 5.4.2.2, 2.7.5.1 | NZ_CP033898_1_1819959_1818619 | -
dTDP-6-deoxy-L-mannose:NADP+ 4-oxidoreductase | NADP + GDP-L-rhamnose <=> H+ + NADPH + GDP-4-oxo-L-rhamnose | cytosol | 1.1.1.133 | - | -
alpha-D-glucose 1,6-phosphomutase | Glucose-1-phosphate <=> beta-D-Glucose 6-phosphate | cytosol | 5.4.2.2, 2.7.5.1 | NZ_CP033898_1_1819959_1818619 | -
D-Ribose 1,5-phosphomutase | Ribose 1-phosphate <=> alpha-D-Ribose 5-phosphate | cytosol | 5.4.2.2, 2.7.5.1 | NZ_CP033898_1_1819959_1818619 | -

Subsystem: dTDP-L-rhamnose biosynthesis